Clusters of the STRING functional association network
Organism: Allofournierella massiliensis

Mixed, incl. Mismatch repair, and Helicase superfamily c-terminal domain: EDD77_14413, EDD77_12643, polC, uvrB, uvrA, radA, EDD77_107132, EDD77_1437, polA, topA, EDD77_12032, asnS, EDD77_1276, EDD77_12713, EDD77_12731, dnaA, EDD77_11430, mfd, recX, recA, EDD77_12349, EDD77_11777, EDD77_108111, EDD77_11952, EDD77_11957, priA, EDD77_11031, GCA_001486665_02149, EDD77_11016, rpoA, EDD77_12219, uvrC, rpoB, dnaX, sbcD, EDD77_10497, EDD77_10293, EDD77_102126, nth, EDD77_1553, EDD77_10588, EDD77_10591, EDD77_10597, EDD77_11648, rnhA, mnmA
Mostly uncharacterized, incl. DNA transport, and MobA/MobL protein: EDD77_11015, EDD77_12517, EDD77_12518, EDD77_12519, EDD77_12520, EDD77_12521, EDD77_12522, EDD77_12523, EDD77_12524, EDD77_12525, EDD77_12526, EDD77_12527, EDD77_12528, EDD77_12529
Mixed, incl. MobA/MobL protein, and CHC2 zinc finger: EDD77_12517, EDD77_12518, EDD77_12525, EDD77_12526, EDD77_12527, EDD77_12529
Mixed, incl. DNA transport, and Peptidase A8, signal peptidase II: EDD77_12520, EDD77_12521, EDD77_12522, EDD77_12523, EDD77_12524
Mixed, incl. Nucleotide excision repair, and DNA damage sensor activity: EDD77_12643, uvrB, uvrA, radA, polA, topA, asnS, EDD77_12731, mfd, recX, recA, EDD77_11952, EDD77_11957, EDD77_11031, GCA_001486665_02149, EDD77_11016, rpoA, uvrC, rpoB, sbcD, EDD77_10497, EDD77_10293, EDD77_102126, EDD77_10588, EDD77_10591, EDD77_10597
Mixed, incl. Recombinase zinc beta ribbon domain, and Replication initiator A, N-terminal: EDD77_1421, EDD77_1742, EDD77_1711, GCA_001486665_00026, GCA_001486665_00027, EDD77_1424, EDD77_1071, GCA_001486665_02640, EDD77_15310, EDD77_1539, EDD77_1538, EDD77_1537, EDD77_1536, EDD77_1535, EDD77_1534, EDD77_1533, EDD77_1532, EDD77_1531, EDD77_12510, EDD77_12511, EDD77_12512, EDD77_12513, EDD77_12514, EDD77_12515, EDD77_12516, EDD77_12550, EDD77_12551, EDD77_12552, EDD77_10559, EDD77_10560, EDD77_10561, EDD77_10562, EDD77_10563, EDD77_10564, EDD77_10565, EDD77_10566, EDD77_10567, EDD77_10569, EDD77_105131
Mixed, incl. Replication initiator A, N-terminal, and Recombinase zinc beta ribbon domain: EDD77_1421, EDD77_1742, EDD77_1711, GCA_001486665_00026, GCA_001486665_00027, EDD77_1424, EDD77_1071, GCA_001486665_02640, EDD77_15310, EDD77_1539, EDD77_1538, EDD77_1537, EDD77_1536, EDD77_1535, EDD77_1534, EDD77_1533, EDD77_1532, EDD77_1531, EDD77_12550, EDD77_12551, EDD77_12552
Mixed, incl. Helicase superfamily c-terminal domain, and DNA damage sensor activity: EDD77_12643, polA, topA, asnS, EDD77_12731, recA, EDD77_11952, EDD77_11957, EDD77_11031, rpoA, rpoB, sbcD, EDD77_10497, EDD77_10293, EDD77_102126, EDD77_10588, EDD77_10591, EDD77_10597
Mixed, incl. Replication initiator A, N-terminal, and Recombinase zinc beta ribbon domain: EDD77_1421, EDD77_1742, EDD77_1711, GCA_001486665_00026, GCA_001486665_00027, EDD77_1424, EDD77_1071, GCA_001486665_02640, EDD77_1539, EDD77_1537, EDD77_1536, EDD77_1535, EDD77_1534, EDD77_1533, EDD77_1532, EDD77_1531
Mixed, incl. Replication initiator A, N-terminal, and Plasmid recombination enzyme: EDD77_1421, EDD77_1742, EDD77_1071, GCA_001486665_02640, EDD77_1539, EDD77_1537, EDD77_1536, EDD77_1535, EDD77_1534, EDD77_1532
Replication initiator A, N-terminal, and Plasmid recombination enzyme: EDD77_1742, EDD77_1536, EDD77_1535, EDD77_1534, EDD77_1532
Mixed, incl. DNA damage sensor activity, and DNA topoisomerase, type IA: EDD77_12643, polA, topA, asnS, EDD77_12731, recA, EDD77_11957, sbcD, EDD77_10497, EDD77_10588, EDD77_10591
Mixed, incl. Rad50/SbcC-type AAA domain, and DNA topoisomerase, type IA: EDD77_12643, polA, topA, recA, sbcD, EDD77_10497
Mixed, incl. MobC-like protein, and Transposon-encoded protein TnpW: EDD77_12510, EDD77_12511, EDD77_12512, EDD77_12513, EDD77_12514, EDD77_12515, EDD77_12516, EDD77_10559, EDD77_10560, EDD77_10561, EDD77_10562, EDD77_10563, EDD77_10564, EDD77_10565, EDD77_10566, EDD77_10567
Mixed, incl. MobC-like protein, and Transposon-encoded protein TnpW: EDD77_10562, EDD77_10563, EDD77_10564, EDD77_10565, EDD77_10566, EDD77_10567
Mixed, incl. MobC-like protein, and Transposon-encoded protein TnpW: EDD77_12510, EDD77_12511, EDD77_12513, EDD77_12514, EDD77_12515
Mixed, incl. Helix-turn-helix XRE-family like proteins, and YdcP-like superfamily: EDD77_1588, EDD77_12620, EDD77_12134, EDD77_12136, EDD77_12137, EDD77_103140, GCA_001486665_00221, EDD77_103125, EDD77_1181, EDD77_11715, EDD77_12832, EDD77_1087, EDD77_10128, EDD77_11272, EDD77_11292, EDD77_11296, EDD77_11911, EDD77_11935, EDD77_11574, EDD77_11515, EDD77_11511, EDD77_12263, EDD77_12264, EDD77_12265, EDD77_12266, EDD77_12267, EDD77_12268, EDD77_12269, EDD77_12270, EDD77_12271, EDD77_12272, EDD77_12273, EDD77_12274, EDD77_12275, EDD77_12276, EDD77_12277, EDD77_12278, EDD77_12279, EDD77_12280, EDD77_11314, EDD77_1616, EDD77_13926, EDD77_10296, EDD77_102127, EDD77_102128, EDD77_102129, EDD77_102130, EDD77_102131, EDD77_102171, EDD77_12545, EDD77_13828, EDD77_1621, EDD77_10535, EDD77_10546, EDD77_1326
Helix-turn-helix XRE-family like proteins, and Helix-turn-helix domain: EDD77_1588, EDD77_12620, EDD77_12134, EDD77_12136, EDD77_12137, EDD77_103140, GCA_001486665_00221, EDD77_103125, EDD77_1181, EDD77_11715, EDD77_1087, EDD77_10128, EDD77_11272, EDD77_11292, EDD77_11296, EDD77_11911, EDD77_11935, EDD77_11574, EDD77_11515, EDD77_11314, EDD77_1616, EDD77_13926, EDD77_10296, EDD77_102127, EDD77_102171, EDD77_12545, EDD77_13828, EDD77_1621, EDD77_10546, EDD77_1326
Helix-turn-helix XRE-family like proteins, and Peptidoglycan-based cell wall: EDD77_12620, EDD77_103140, GCA_001486665_00221, EDD77_103125, EDD77_11715, EDD77_1087, EDD77_11272, EDD77_11292, EDD77_11935, EDD77_11515, EDD77_12545, EDD77_13828, EDD77_1326
Cro/C1-type helix-turn-helix domain, and Phosphorylation: EDD77_12620, EDD77_11715, EDD77_11272, EDD77_11292, EDD77_12545
Helix-turn-helix XRE-family like proteins: EDD77_103140, GCA_001486665_00221, EDD77_103125, EDD77_1087, EDD77_11935, EDD77_13828
Helix-turn-helix XRE-family like proteins: EDD77_12134, EDD77_12136, EDD77_12137, EDD77_10128, EDD77_11911, EDD77_11574, EDD77_11314, EDD77_102127, EDD77_1621, EDD77_10546
Helix-turn-helix XRE-family like proteins: EDD77_12134, EDD77_12136, EDD77_12137, EDD77_10128, EDD77_11574
Mostly uncharacterized, incl. YdcP-like superfamily, and Replication initiation factor: EDD77_12832, EDD77_11511, EDD77_12263, EDD77_12264, EDD77_12265, EDD77_12266, EDD77_12267, EDD77_12268, EDD77_12269, EDD77_12270, EDD77_12271, EDD77_12272, EDD77_12273, EDD77_12274, EDD77_12275, EDD77_12276, EDD77_12277, EDD77_12278, EDD77_12279, EDD77_12280, EDD77_102128, EDD77_102129, EDD77_102130, EDD77_102131, EDD77_10535
Mixed, incl. YdcP-like superfamily, and Replication initiation factor: EDD77_12263, EDD77_12264, EDD77_12270, EDD77_12271, EDD77_12272, EDD77_12273, EDD77_12274, EDD77_12275, EDD77_12276, EDD77_12277, EDD77_12278, EDD77_12279, EDD77_12280, EDD77_102128, EDD77_102129, EDD77_102130, EDD77_102131
Mixed, incl. YdcP-like superfamily, and FtsK domain: EDD77_12270, EDD77_12271, EDD77_12272, EDD77_12273, EDD77_12274, EDD77_12275, EDD77_12276, EDD77_12277, EDD77_12278, EDD77_12279, EDD77_12280
Mixed, incl. NlpC/P60 family, and AAA-like domain: EDD77_12270, EDD77_12271, EDD77_12272, EDD77_12273, EDD77_12274
YdcP-like superfamily, and FtsK domain: EDD77_12276, EDD77_12277, EDD77_12278, EDD77_12279, EDD77_12280
ABC-2 family transporter protein, and Signal transduction histidine kinase-related protein, C-terminal: EDD77_12265, EDD77_12266, EDD77_12267, EDD77_12268, EDD77_12269
Mixed, incl. YspA SLOG family, and Cro/C1-type HTH DNA-binding domain: EDD77_12138, EDD77_12140, EDD77_12141, EDD77_12142, EDD77_12324, EDD77_12325, EDD77_11714, EDD77_11294, EDD77_11295, EDD77_11944, EDD77_11514, EDD77_11513
Mixed, incl. YspA SLOG family, and Cation efflux family: EDD77_12138, EDD77_12140, EDD77_12141, EDD77_12142, EDD77_12324, EDD77_12325, EDD77_11714
Mixed, incl. Nitrogen utilization, and Putative transposon-transfer assisting protein: EDD77_11294, EDD77_11295, EDD77_11944, EDD77_11514, EDD77_11513
Mostly uncharacterized, incl. Protein of unknown function DUF3801, and Bacterial mobilisation protein (MobC): EDD77_103138, EDD77_11180, EDD77_11179, EDD77_11178, EDD77_11177, EDD77_10815, EDD77_13116, EDD77_13117, EDD77_13118, EDD77_13119, EDD77_13120, EDD77_13121, EDD77_13122, EDD77_13123, EDD77_13124, EDD77_13127, EDD77_1133, EDD77_105140, EDD77_105141, EDD77_105142, EDD77_105143, EDD77_105144, EDD77_105145, EDD77_105146, EDD77_105147, EDD77_105148, EDD77_105149, EDD77_105150, EDD77_105151, EDD77_105152, EDD77_105153, GCA_001486665_03460, EDD77_1321, EDD77_1322, EDD77_1323, EDD77_1324, EDD77_1325, EDD77_1327, EDD77_1328, EDD77_1329, EDD77_13210, EDD77_13211, EDD77_13212, EDD77_13213, EDD77_13214, EDD77_13215, EDD77_13216, EDD77_13217, EDD77_13218, EDD77_13219, EDD77_13220, EDD77_13223
Mostly uncharacterized, incl. Bacterial mobilisation protein (MobC), and Endonuclease relaxase, MobA/VirD2: EDD77_103138, EDD77_11180, EDD77_11179, EDD77_11178, EDD77_11177, EDD77_10815, EDD77_13116, EDD77_13117, EDD77_13118, EDD77_13119, EDD77_13120, EDD77_13121, EDD77_13122, EDD77_13123, EDD77_13124, EDD77_13127, EDD77_1133, EDD77_105140, EDD77_105141, EDD77_105142, EDD77_105143, EDD77_105144, EDD77_105145, EDD77_105146, EDD77_105147, EDD77_105148, EDD77_105149, EDD77_105150, EDD77_105151, EDD77_105152, GCA_001486665_03460, EDD77_1322, EDD77_1323, EDD77_1327, EDD77_13210, EDD77_13214, EDD77_13215, EDD77_13220
Mostly uncharacterized, incl. Bacterial mobilisation protein (MobC), and Endonuclease relaxase, MobA/VirD2: EDD77_103138, EDD77_11180, EDD77_11179, EDD77_11178, EDD77_11177, EDD77_10815, EDD77_13116, EDD77_13117, EDD77_13118, EDD77_13119, EDD77_13120, EDD77_13121, EDD77_13122, EDD77_13123, EDD77_13124, EDD77_13127, EDD77_1133, EDD77_105141, EDD77_105142, EDD77_105145, EDD77_105146, EDD77_105148, EDD77_105149, EDD77_105150, EDD77_105152, EDD77_1322, EDD77_1323, EDD77_1327, EDD77_13210, EDD77_13214, EDD77_13215, EDD77_13220
Mixed, incl. Bacterial mobilisation protein (MobC), and N-6 DNA Methylase: EDD77_103138, EDD77_10815, EDD77_13119, EDD77_13120, EDD77_13121, EDD77_13122, EDD77_13123, EDD77_13124, EDD77_13127, EDD77_1133, EDD77_105141, EDD77_105142, EDD77_105145, EDD77_105146, EDD77_105148, EDD77_105149, EDD77_105150, EDD77_105152, EDD77_1322, EDD77_1323, EDD77_1327, EDD77_13210, EDD77_13214, EDD77_13215, EDD77_13220
Mostly uncharacterized, incl. Bacterial mobilisation protein (MobC), and Toprim-like: EDD77_10815, EDD77_105141, EDD77_105142, EDD77_105145, EDD77_105146, EDD77_105148, EDD77_105149, EDD77_105150, EDD77_105152, EDD77_1322, EDD77_1323, EDD77_1327, EDD77_13210, EDD77_13214, EDD77_13215, EDD77_13220
Mixed, incl. PrgI family protein, and Papain-like cysteine peptidase superfamily: EDD77_105141, EDD77_105145, EDD77_105146, EDD77_105148, EDD77_105149, EDD77_105150, EDD77_105152
RNA polymerase, and ATP-dependent helicase, C-terminal: EDD77_11952, rpoA, rpoB, EDD77_102126, EDD77_10597
Mixed, incl. Toprim-like, and Large polyvalent protein-associated domain 11: EDD77_1322, EDD77_1323, EDD77_1327, EDD77_13210, EDD77_13214, EDD77_13215
